Organism: Beta vulgaris subsp. vulgaris
Source: MapMan bin assignment (MapMan store resource 534)

Genes assigned to this bin (1):
- bv2_031510_yfym

MapMan bin: RNA biosynthesis > DNA-dependent RNA polymerase complexes > RNA polymerase IV complex > subunit NRPD2
Identifier: 15.1.4.2
Parent bin: RNA biosynthesis > DNA-dependent RNA polymerase complexes > RNA polymerase IV complex
